# Morphine addiction - Moschus berezovskii (Chinese forest musk deer)
KEGG pathway mbez05032
Organism: Moschus berezovskii (Chinese forest musk deer) (Eukaryotes > Animals > Mammals > Artiodactyla)
The steps and any description are KEGG's general ones. This genome's genes are matched to them by orthology.
Class: Human Diseases > Substance dependence

## Interactions and regulation (reference wiring, genes placed by orthology)
Key: -> activation, -| inhibition, => induced expression, =| repressed expression, --- binding, -+- dissociation, ..> indirect effect, -/- lost interaction, ... state change.
4-Aminobutanoate -> GABRA5 group (GABRA5, GABRA1, GABRA6, GABRA2, GABRA4, GABRA3, GABRB3, GABRB2, GABRB1, GABRG3, GABRG2, GABRG1, GABRD, GABRE, GABRQ, GABRP, GABRR3, GABRR2, GABRR1); GABBR1/GABBR2
GABBR1/GABBR2 -> GNAI3 group (GNAI3, GNAI2, GNAI1, GNAO1, GNB1, GNB2, GNB3, GNB5, GNG3, GNG4, GNG14, GNGT1)
GNAI3 group -> KCNJ6
Morphine sulfate (USP)/Morphine hydrochloride hydrate (JP19)/Morphine (BAN) -> OPRM1
OPRM1 -> GNAI3 group
GNAI3 group -> KCNJ3 group (KCNJ3, KCNJ6, KCNJ9, KCNJ5)
GNAI3 group -| ADCY1 group (ADCY1, ADCY2, ADCY3, ADCY4, ADCY5, ADCY6, ADCY7, ADCY8, ADCY9); CACNA1A/CACNA1B
ADCY1 group -> 3',5'-Cyclic AMP
3',5'-Cyclic AMP -> PRKACB/PRKACA
GRK3 group (GRK3, GRK2, GRK5, GRK6, GRK4, 129535020 [GRK4_5_6]) -> OPRM1 (phosphorylation)
OPRM1 -> GNAS/129561531 [GNAS]
GNAI3 group -> ADCY1 group
PRKACB/PRKACA -> GNAI3 group (phosphorylation)
GNAS/129561531 [GNAS] -> ADCY1 group
Dopamine -> DRD1
DRD1 -> GNAS/129561531 [GNAS]
ARRB2/ARRB1 --- OPRM1
PRKCA/PRKCB/PRKCG -> ADCY1 group
PRKCA/PRKCB/PRKCG -> GNAI3 group (phosphorylation)
Adenosine -> ADORA1

## Genes
GRK3 (129542379): beta-adrenergic receptor kinase 2 isoform X1 [K00910; EC 2.7.11.15]
GRK2 (129548707): beta-adrenergic receptor kinase 1 isoform X1 [K00910; EC 2.7.11.15]
PRKCA (129544793): protein kinase C alpha type isoform X1 [K02677; EC 2.7.11.13]
DRD1 (129563245): D(1A) dopamine receptor [K04144]
OPRM1 (129560708): mu-type opioid receptor [K04215]
ADORA1 (129551794): adenosine receptor A1 isoform X1 [K04265]
CACNA1A (129559399): voltage-dependent P/Q-type calcium channel subunit alpha-1A [K04344]
PRKACB (129540637): cAMP-dependent protein kinase catalytic subunit beta isoform X1 [K04345; EC 2.7.11.11]
PRKACA (129558401): cAMP-dependent protein kinase catalytic subunit alpha isoform X1 [K04345; EC 2.7.11.11]
GNG14 (129558470): putative guanine nucleotide-binding protein G(I)/G(S)/G(O) subunit gamma-14 [K04347]
ARRB2 (129542477): beta-arrestin-2 isoform X1 [K04439]
ARRB1 (129554677): beta-arrestin-1 isoform X1 [K04439]
GNAO1 (129547086): guanine nucleotide-binding protein G(o) subunit alpha isoform X1 [K04534]
GNB1 (129551433): guanine nucleotide-binding protein G(I)/G(S)/G(T) subunit beta-1 [K04536]
GNB2 (129545675): guanine nucleotide-binding protein G(I)/G(S)/G(T) subunit beta-2 [K04537]
GNB5 (129562435): guanine nucleotide-binding protein subunit beta-5 [K04539]
GNG3 (129548858): guanine nucleotide-binding protein G(I)/G(S)/G(O) subunit gamma-3 [K04540]
GNG4 (129555099): guanine nucleotide-binding protein G(I)/G(S)/G(O) subunit gamma-4 [K04541]
GNGT1 (129552025): guanine nucleotide-binding protein G(T) subunit gamma-T1 isoform X1 [K04548]
GABBR1 (129543401): gamma-aminobutyric acid type B receptor subunit 1 isoform X1 [K04615]
GABBR2 (129556852): gamma-aminobutyric acid type B receptor subunit 2 isoform X1 [K04615]
GNAI3 (129541702): guanine nucleotide-binding protein G(i) subunit alpha-3 [K04630]
GNAI2 (129547858): guanine nucleotide-binding protein G(i) subunit alpha-2 [K04630]
GNAI1 (129552346): guanine nucleotide-binding protein G(i) subunit alpha-1 [K04630]
GNAS (129561499): guanine nucleotide-binding protein G(s) subunit alpha isoforms short isoform X1 [K04632]
129561531: neuroendocrine secretory protein 55 [K04632]
CACNA1B (129539723): voltage-dependent N-type calcium channel subunit alpha-1B [K04849]
KCNJ3 (129538680): potassium inwardly-rectifying channel subfamily J member 3 [K04997]
KCNJ5 (129548472): potassium inwardly-rectifying channel subfamily J member 5 [K04999]
KCNJ6 (129552267): G protein-activated inward rectifier potassium channel 2 [K05000]
KCNJ9 (129541329): potassium inwardly-rectifying channel subfamily J member 9 [K05002]
GABRA5 (129550013): gamma-aminobutyric acid receptor subunit alpha-5 [K05175]
GABRA1 (129558513): gamma-aminobutyric acid receptor subunit alpha-1 [K05175]
GABRA6 (129558593): gamma-aminobutyric acid receptor subunit alpha-6 [K05175]
GABRA2 (129561676): gamma-aminobutyric acid receptor subunit alpha-2 [K05175]
GABRA4 (129562030): gamma-aminobutyric acid receptor subunit alpha-4 [K05175]
GABRA3 (129564463): gamma-aminobutyric acid receptor subunit alpha-3 [K05175]
GABRB3 (129550205): gamma-aminobutyric acid receptor subunit beta-3 [K05181]
GABRB2 (129558722): gamma-aminobutyric acid receptor subunit beta-2 [K05181]
GABRB1 (129561769): gamma-aminobutyric acid receptor subunit beta-1 [K05181]
GABRD (129551444): gamma-aminobutyric acid receptor subunit delta [K05184]
GABRE (129564576): gamma-aminobutyric acid receptor subunit epsilon [K05185]
GABRG3 (129550206): gamma-aminobutyric acid receptor subunit gamma-3 [K05186]
GABRG2 (129558456): gamma-aminobutyric acid receptor subunit gamma-2 [K05186]
GABRG1 (129561822): gamma-aminobutyric acid receptor subunit gamma-1 [K05186]
GABRP (129553139): gamma-aminobutyric acid receptor subunit pi isoform X1 [K05189]
GABRR3 (129550339): gamma-aminobutyric acid receptor subunit rho-3 [K05190]
GABRR2 (129560907): gamma-aminobutyric acid receptor subunit rho-2 [K05190]
GABRR1 (129561049): gamma-aminobutyric acid receptor subunit rho-1 [K05190]
GABRQ (129535187): gamma-aminobutyric acid receptor subunit theta [K05192]
GNB3 (129536555): guanine nucleotide-binding protein G(I)/G(S)/G(T) subunit beta-3 [K07825]
ADCY1 (129552085): adenylate cyclase type 1 [K08041; EC 4.6.1.1]
ADCY2 (129553378): adenylate cyclase type 2 [K08042; EC 4.6.1.1]
ADCY3 (129539229): adenylate cyclase type 3 [K08043; EC 4.6.1.1]
ADCY4 (129562463): adenylate cyclase type 4 [K08044; EC 4.6.1.1]
ADCY5 (129536585): adenylate cyclase type 5 [K08045; EC 4.6.1.1]
ADCY6 (129535859): adenylate cyclase type 6 isoform X1 [K08046; EC 4.6.1.1]
ADCY7 (129547117): adenylate cyclase type 7 isoform X1 [K08047; EC 4.6.1.1]
ADCY8 (129560440): adenylate cyclase type 8 [K08048; EC 4.6.1.1]
ADCY9 (129545325): adenylate cyclase type 9 [K08049; EC 4.6.1.1]
129535020: G protein-coupled receptor kinase 4-like [K08291; EC 2.7.11.16]
GRK5 (129555304): G protein-coupled receptor kinase 5 isoform X1 [K08291; EC 2.7.11.16]
GRK6 (129558306): G protein-coupled receptor kinase 6 isoform X1 [K08291; EC 2.7.11.16]
GRK4 (129561756): G protein-coupled receptor kinase 4 isoform X1 [K08291; EC 2.7.11.16]
PDE4B (129540691): cAMP-specific 3',5'-cyclic phosphodiesterase 4B [K13293; EC 3.1.4.53]
PDE4D (129553421): cAMP-specific 3',5'-cyclic phosphodiesterase 4D isoform X1 [K13293; EC 3.1.4.53]
PDE4A (129558387): cAMP-specific 3',5'-cyclic phosphodiesterase 4A isoform X1 [K13293; EC 3.1.4.53]
PDE4C (129559157): cAMP-specific 3',5'-cyclic phosphodiesterase 4C isoform X1 [K13293; EC 3.1.4.53]
PDE3B (129554485): cGMP-inhibited 3',5'-cyclic phosphodiesterase 3B isoform X1 [K13296; EC 3.1.4.17]
PDE11A (129538386): dual 3',5'-cyclic-AMP and -GMP phosphodiesterase 11A [K13298; EC 3.1.4.17, 3.1.4.35]
PDE1B (129536515): dual specificity calcium/calmodulin-dependent 3',5'-cyclic nucleotide phosphodiesterase 1B isoform X1 [K13755; EC 3.1.4.17]
PDE1A (129537946): dual specificity calcium/calmodulin-dependent 3',5'-cyclic nucleotide phosphodiesterase 1A isoform X1 [K13755; EC 3.1.4.17]
PDE1C (129552476): dual specificity calcium/calmodulin-dependent 3',5'-cyclic nucleotide phosphodiesterase 1C isoform X1 [K13755; EC 3.1.4.17]
SLC32A1 (129563496): vesicular inhibitory amino acid transporter [K15015]
PDE2A (129554636): cGMP-dependent 3',5'-cyclic phosphodiesterase isoform X1 [K18283; EC 3.1.4.17]
PDE7A (129559924): high affinity cAMP-specific 3',5'-cyclic phosphodiesterase 7A isoform X1 [K18436; EC 3.1.4.53]
PDE7B (129560701): cAMP-specific 3',5'-cyclic phosphodiesterase 7B isoform X1 [K18436; EC 3.1.4.53]
PDE8A (129550323): high affinity cAMP-specific and IBMX-insensitive 3',5'-cyclic phosphodiesterase 8A isoform X1 [K18437; EC 3.1.4.53]
PDE8B (129563139): high affinity cAMP-specific and IBMX-insensitive 3',5'-cyclic phosphodiesterase 8B isoform X1 [K18437; EC 3.1.4.53]
PDE10A (129560996): cAMP and cAMP-inhibited cGMP 3',5'-cyclic phosphodiesterase 10A [K18438; EC 3.1.4.17, 3.1.4.35]
PDE3A (129537145): cGMP-inhibited 3',5'-cyclic phosphodiesterase 3A [K19021; EC 3.1.4.17]
PRKCB (129545462): protein kinase C beta type isoform X1 [K19662; EC 2.7.11.13]
PRKCG (129546400): protein kinase C gamma type [K19663; EC 2.7.11.13]
